Organism: Leucobacter massiliensis. Proteins placed by automatic annotation (unreviewed entries).

Sub-pathway: L-histidine from 5-phospho-alpha-D-ribose 1-diphosphate
Step 1 of 9: ATP phosphoribosyltransferase (EC 2.4.2.17). Genes: hisG (B4915_04795, A0A2S9QQ88)
  1-(5-phospho-beta-D-ribosyl)-ATP + diphosphate = 5-phospho-alpha-D-ribose 1-diphosphate + ATP [RHEA:18473]
Step 2 of 9: phosphoribosyl-ATP diphosphatase (EC 3.6.1.31). Genes: hisE (B4915_04800, A0A2S9QQB3)
  1-(5-phospho-beta-D-ribosyl)-ATP + H2O = 1-(5-phospho-beta-D-ribosyl)-5'-AMP + diphosphate + H(+) [RHEA:22828]
Step 3 of 9: phosphoribosyl-AMP cyclohydrolase (EC 3.5.4.19); phosphoribosyl-ATP diphosphatase (EC 3.6.1.31). Genes: hisI (B4915_04785, A0A2S9QQ93)
  1-(5-phospho-beta-D-ribosyl)-5'-AMP + H2O = 1-(5-phospho-beta-D-ribosyl)-5-[(5-phospho-beta-D-ribosylamino)methylideneamino]imidazole-4-carboxamide [RHEA:20049]
  1-(5-phospho-beta-D-ribosyl)-ATP + H2O = 1-(5-phospho-beta-D-ribosyl)-5'-AMP + diphosphate + H(+) [RHEA:22828]
Step 4 of 9: 1-(5-phosphoribosyl)-5-[(5-phosphoribosylamino)methylideneamino]imidazole-4-carboxamide isomerase (EC 5.3.1.16). Genes: hisA (B4915_07740, A0A2S9QMI4)
  1-(5-phospho-beta-D-ribosyl)-5-[(5-phospho-beta-D-ribosylamino)methylideneamino]imidazole-4-carboxamide = 5-[(5-phospho-1-deoxy-D-ribulos-1-ylimino)methylamino]-1-(5-phospho-beta-D-ribosyl)imidazole-4-carboxamide [RHEA:15469]
Step 5 of 9: imidazole glycerol-phosphate synthase (EC 4.3.2.10). Genes: hisF (B4915_04790, A0A2S9QQ89)
  5-[(5-phospho-1-deoxy-D-ribulos-1-ylimino)methylamino]-1-(5-phospho-beta-D-ribosyl)imidazole-4-carboxamide + L-glutamine = D-erythro-1-(imidazol-4-yl)glycerol 3-phosphate + 5-amino-1-(5-phospho-beta-D-ribosyl)imidazole-4-carboxamide + L-glutamate + H(+) [RHEA:24793]
Step 5 of 9: imidazole glycerol-phosphate synthase (EC 4.3.2.10); glutaminase (EC 3.5.1.2). Genes: hisH (B4915_07735, A0A2S9QMG5)
  5-[(5-phospho-1-deoxy-D-ribulos-1-ylimino)methylamino]-1-(5-phospho-beta-D-ribosyl)imidazole-4-carboxamide + L-glutamine = D-erythro-1-(imidazol-4-yl)glycerol 3-phosphate + 5-amino-1-(5-phospho-beta-D-ribosyl)imidazole-4-carboxamide + L-glutamate + H(+) [RHEA:24793]
  L-glutamine + H2O = L-glutamate + NH4(+) [RHEA:15889]
Step 6 of 9: imidazoleglycerol-phosphate dehydratase (EC 4.2.1.19). Genes: hisB (B4915_07730, A0A2S9QMG1)
  D-erythro-1-(imidazol-4-yl)glycerol 3-phosphate = 3-(imidazol-4-yl)-2-oxopropyl phosphate + H2O [RHEA:11040]
Step 7 of 9: histidinol-phosphate transaminase (EC 2.6.1.9). Genes: hisC (B4915_07675, A0A2S9QMG6)
  L-histidinol phosphate + 2-oxoglutarate = 3-(imidazol-4-yl)-2-oxopropyl phosphate + L-glutamate [RHEA:23744]
Step 9 of 9: histidinol dehydrogenase (EC 1.1.1.23). Genes: hisD (B4915_02630, A0A2S9QQW1)
  L-histidinol + 2 NAD(+) + H2O = L-histidine + 2 NADH + 3 H(+) [RHEA:20641]

Not placed at a step:
Other members. Genes: B4915_13645 (A0A2S9QKP9)

Pathway: L-histidine biosynthesis (amino-acid biosynthesis) in Leucobacter massiliensis.
